One subsystem of EMBL GEMs Caldilinea aerophila DSM 14535 NBRC 104270, a genome-scale metabolic model of Caldilinea aerophila DSM 14535 NBRC 104270: 12 reactions and 17 genes.
The model file names no subsystems; reactions are grouped by the subsystem or pathway that their identifiers have in BiGG, VMH, KEGG or MetaCyc, so a group may be only a fragment of its pathway.

reaction | equation | compartment | EC | gene rule | PMID
Murein L,D-endopeptidase (murein3px3p) (periplasm) | H2O + Two disacharide linked murein units, tripeptide crosslinked tripeptide (A2pm->A2pm) (middle of chain) -> Two linked disacharide tripeptide murein units (uncrosslinked, middle of chain) | periplasm | - | WP_014431918.1 or WP_014434301.1 or WP_014434806.1 or WP_014434807.1 or WP_052317404.1 or WP_083857384.1 | -
Murein lytic transglycosylase (murein3p3p) (periplasm) | Two linked disacharide tripeptide murein units (uncrosslinked, middle of chain) -> 2 N-Acetyl-D-glucosamine(anhydrous)N-Acetylmuramyl-tripeptide | periplasm | - | WP_044276047.1 or WP_083857522.1 or WP_083857690.1 | -
N-Acetyl-D-glucosamine(anhydrous)N-Acetylmuramyl-tripeptide amidase (periplasm) | N-Acetyl-D-glucosamine(anhydrous)N-Acetylmuramyl-tripeptide + H2O -> L-alanine-D-glutamate-meso-2,6-diaminoheptanedioate + N-Acetyl-D-glucosamine(anhydrous)N-Acetylmuramic acid | periplasm | - | - | -
Tripeptide (LalaDgluMdap) transport via ABC system (periplasm) | ATP [cytosol] + H2O [cytosol] + L-alanine-D-glutamate-meso-2,6-diaminoheptanedioate [periplasm] -> L-alanine-D-glutamate-meso-2,6-diaminoheptanedioate [cytosol] + ADP [cytosol] + H+ [cytosol] + Phosphate [cytosol] | several | - | WP_014432387.1 and WP_014432391.1 and WP_014432922.1 and WP_014432923.1 and WP_014432964.1 | -
UDP-N-acetylmuramate:L-alanyl-gamma-D-glutamyl-meso-diaminopimelate ligase | L-alanine-D-glutamate-meso-2,6-diaminoheptanedioate + ATP + UDP-N-acetylmuramate -> ADP + H+ + Phosphate + UDP-N-acetylmuramoyl-L-alanyl-D-gamma-glutamyl-meso-2,6-diaminopimelate | cytosol | - | - | -
GlcNAc-anhMurNAc tripeptide transport in via proton symport (periplasm) | N-Acetyl-D-glucosamine(anhydrous)N-Acetylmuramyl-tripeptide [periplasm] + H+ [periplasm] -> N-Acetyl-D-glucosamine(anhydrous)N-Acetylmuramyl-tripeptide [cytosol] + H+ [cytosol] | several | - | - | -
N-Acetyl-D-glucosamine(anhydrous)N-Acetylmuramyl-tripeptide amidase | N-Acetyl-D-glucosamine(anhydrous)N-Acetylmuramyl-tripeptide + H2O -> L-alanine-D-glutamate-meso-2,6-diaminoheptanedioate + N-Acetyl-D-glucosamine(anhydrous)N-Acetylmuramic acid | cytosol | - | WP_014433032.1 | -
N-Acetyl-D-glucosamine(anhydrous)N-Acetylmuramyl beta -1,4-N-acetylglucosaminidase | N-Acetyl-D-glucosamine(anhydrous)N-Acetylmuramic acid + H2O -> N-Acetyl-D-glucosamine + 1,6-anhydrous-N-Acetylmuramate | cytosol | - | WP_014433782.1 | -
N-acetylglucosamine kinase | N-Acetyl-D-glucosamine + ATP -> N-Acetyl-D-glucosamine 6-phosphate + ADP + H+ | cytosol | 2.7.1.59 | - | -
1,6-anhydrous-N-Acetylmuramate kinase | 1,6-anhydrous-N-Acetylmuramate + ATP + H2O -> N-acetylmuramate 6-phosphate + ADP + H+ | cytosol | - | WP_014434468.1 | -
N-Acetyl-D-glucosamine(anhydrous)N-Acetylmuramyl-tripeptide beta -1,4-N-acetylglucosaminidase | N-Acetyl-D-glucosamine(anhydrous)N-Acetylmuramyl-tripeptide + H2O -> N-Acetyl-D-glucosamine + 1,6-anhydrous-N-Acetylmuramyl-tripeptide | cytosol | - | WP_014433782.1 | -
Anhydrous-N-Acetylmuramyl-tripeptide amidase | 1,6-anhydrous-N-Acetylmuramyl-tripeptide + H2O -> L-alanine-D-glutamate-meso-2,6-diaminoheptanedioate + 1,6-anhydrous-N-Acetylmuramate | cytosol | - | WP_014433032.1 | -

Subsystem: Murein Recycling